Organism: Lentilactobacillus kosonis. Proteins placed by automatic annotation (unreviewed entries).

Sub-pathway: D-glyceraldehyde 3-phosphate and glycerone phosphate from D-tagatose 6-phosphate
Step 2 of 2: tagatose-bisphosphate aldolase (EC 4.1.2.40). Genes: lacD (NBRC111893_1436, A0A401FLP4)
  D-tagatofuranose 1,6-bisphosphate = D-glyceraldehyde 3-phosphate + dihydroxyacetone phosphate [RHEA:22948]

Pathway: D-tagatose 6-phosphate degradation (carbohydrate metabolism) in Lentilactobacillus kosonis.
